# Amino acid metabolism > amino acid racemization > PLP-dependent serine racemase

Organism: Oryza sativa Kitaake
Source: MapMan bin assignment (PLAZA 5.0)

Genes assigned to this bin (1):
- OsKitaake04g220200

Identifier: 4.3.1
Parent bin: Amino acid metabolism > amino acid racemization
